Organism: Durio zibethinus
Source: MapMan bin assignment (PLAZA 5.0)

Genes assigned to this bin (1):
- Duzib151G0976

MapMan bin: Coenzyme metabolism > phylloquinone biosynthesis > 1,4-dihydroxy-2-naphthoyl-CoA thioesterase (MenH/DHNAT)
Identifier: 7.14.6
Parent bin: Coenzyme metabolism > phylloquinone biosynthesis
